Photosynthesis > photophosphorylation > chlororespiration > NADH dehydrogenase-like (NDH) complex > assembly and maintenance > assembly factor (CRR41)
Trifolium pratense, MapMan bin assignment (PLAZA 5.0)

Identifier: 1.1.8.1.6.8
Parent bin: Photosynthesis > photophosphorylation > chlororespiration > NADH dehydrogenase-like (NDH) complex > assembly and maintenance

Genes assigned to this bin (1):
- TPR.G36807
